Organism: endosymbiont of Escarpia spicata. Proteins placed by automatic annotation (unreviewed entries).

Sub-pathway: L-glutamate 5-semialdehyde from L-glutamate
Step 1 of 2: glutamate 5-kinase (EC 2.7.2.11). Genes: proB (DIZ78_10470, A0A370DLE5)
  L-glutamate + ATP = L-glutamyl 5-phosphate + ADP [RHEA:14877]
Step 2 of 2: glutamate-5-semialdehyde dehydrogenase (EC 1.2.1.41). Genes: proA (DIZ78_14945, A0A370DEI9)
  L-glutamate 5-semialdehyde + phosphate + NADP(+) = L-glutamyl 5-phosphate + NADPH + H(+) [RHEA:19541]

Sub-pathway: L-proline from L-glutamate 5-semialdehyde
Step 1 of 1: pyrroline-5-carboxylate reductase (EC 1.5.1.2). Genes: proC (DIZ78_16685, A0A370DB08)
  L-proline + NADP(+) = (S)-1-pyrroline-5-carboxylate + NADPH + 2 H(+) [RHEA:14109]
  L-proline + NAD(+) = (S)-1-pyrroline-5-carboxylate + NADH + 2 H(+) [RHEA:14105]

Pathway: L-proline biosynthesis (amino-acid biosynthesis) in endosymbiont of Escarpia spicata.
